Pathway: Arginine and proline metabolism - Formosa sp. Hel1_33_131
KEGG pathway for00330
Organism: Formosa sp. Hel1_33_131 (Prokaryotes > Bacteria > Bacteroidota > Formosa)
Derived from the reference map by orthology, which does not show that the pathway is active here.
Class: Metabolism > Amino acid metabolism

Proline metabolism (module M00972, complete in this genome)
1) L-Ornithine <=> L-Glutamate 5-semialdehyde. L-Ornithine + 2-Oxoglutarate <=> L-Glutamate 5-semialdehyde + L-Glutamate (R00667, EC 2.6.1.13). Catalysed by ornithine--oxo-acid transaminase: FORMB_25030.
2) L-Glutamate 5-semialdehyde <=> (S)-1-Pyrroline-5-carboxylate. L-Glutamate 5-semialdehyde <=> (S)-1-Pyrroline-5-carboxylate + H2O (R03314). Non-enzymatic.
3) (S)-1-Pyrroline-5-carboxylate <=> L-Proline. L-Proline + NAD+ <=> (S)-1-Pyrroline-5-carboxylate + NADH + H+ (R01248, EC 1.5.1.2). Catalysed by pyrroline-5-carboxylate reductase: FORMB_03390. Alternatively: L-Proline + NADP+ <=> (S)-1-Pyrroline-5-carboxylate + NADPH + H+ (R01251, EC 1.5.1.2). Catalysed by pyrroline-5-carboxylate reductase: FORMB_03390.
4) L-Proline => (S)-1-Pyrroline-5-carboxylate. L-Proline + Quinone <=> (S)-1-Pyrroline-5-carboxylate + Hydroquinone (R01253, EC 1.5.5.2). Catalysed by proline dehydrogenase: FORMB_00350.

Further reactions
* L-Arginine => Agmatine. L-Arginine <=> Agmatine + CO2 (R00566, EC 4.1.1.19). Catalysed by arginine decarboxylase: FORMB_26370.
* N4-Acetylaminobutanal => 4-Acetamidobutanoate. N4-Acetylaminobutanal + NAD+ + H2O <=> 4-Acetamidobutanoate + NADH + H+ (R05050, EC 1.2.1.3). Catalysed by aldehyde dehydrogenase (NAD+): FORMB_24770.
* L-Glutamate 5-semialdehyde => L-Glutamate. L-Glutamate 5-semialdehyde + NADP+ + H2O <=> L-Glutamate + NADPH + H+ (R13148, EC 1.2.1.88). Catalysed by 1-pyrroline-5-carboxylate dehydrogenase: FORMB_06220.
* 4-Aminobutyraldehyde => 4-Aminobutanoate. 4-Aminobutyraldehyde + NADP+ + H2O <=> 4-Aminobutanoate + NADPH + H+ (R01986, EC 1.2.1.3). Catalysed by aldehyde dehydrogenase (NAD+): FORMB_24770.
* 4-Aminobutyraldehyde => 4-Aminobutanoate. 4-Aminobutyraldehyde + NAD+ + H2O <=> 4-Aminobutanoate + NADH + H+ (R02549, EC 1.2.1.3). Catalysed by aldehyde dehydrogenase (NAD+): FORMB_24770.
* Putrescine => N-Acetylputrescine. Acetyl-CoA + Putrescine <=> CoA + N-Acetylputrescine (R01154, EC 2.3.1.57). Catalysed by diamine N-acetyltransferase: FORMB_04110.
* N1-(3-Aminopropyl)agmatine => Urea + Spermidine. N1-(3-Aminopropyl)agmatine + H2O <=> Spermidine + Urea (R10347, EC 3.5.3.24). Catalysed by N1-aminopropylagmatine ureohydrolase: FORMB_26360.
* L-Glutamate 5-semialdehyde => L-Glutamate. L-Glutamate 5-semialdehyde + NAD+ + H2O <=> L-Glutamate + NADH + H+ (R00245, EC 1.2.1.88). Catalysed by 1-pyrroline-5-carboxylate dehydrogenase: FORMB_06220.
* (S)-1-Pyrroline-5-carboxylate => L-Glutamate. (S)-1-Pyrroline-5-carboxylate + NAD+ + 2 H2O <=> L-Glutamate + NADH + H+ (R00707, EC 1.2.1.88). Catalysed by 1-pyrroline-5-carboxylate dehydrogenase: FORMB_06220.
* L-1-Pyrroline-3-hydroxy-5-carboxylate => Hydroxyproline. Hydroxyproline + NAD+ <=> L-1-Pyrroline-3-hydroxy-5-carboxylate + NADH + H+ (R03291, EC 1.5.1.2). Catalysed by pyrroline-5-carboxylate reductase: FORMB_03390.
* L-1-Pyrroline-3-hydroxy-5-carboxylate => Hydroxyproline. Hydroxyproline + NADP+ <=> L-1-Pyrroline-3-hydroxy-5-carboxylate + NADPH + H+ (R03293, EC 1.5.1.2). Catalysed by pyrroline-5-carboxylate reductase: FORMB_03390.
* L-4-Hydroxyglutamate semialdehyde => L-erythro-4-Hydroxyglutamate. L-erythro-4-Hydroxyglutamate + NADH + H+ <=> L-4-Hydroxyglutamate semialdehyde + NAD+ + H2O (R05051, EC 1.2.1.88). Catalysed by 1-pyrroline-5-carboxylate dehydrogenase: FORMB_06220.
* L-erythro-4-Hydroxyglutamate => (4R)-4-Hydroxy-2-oxoglutarate. L-erythro-4-Hydroxyglutamate + 2-Oxoglutarate <=> (4R)-4-Hydroxy-2-oxoglutarate + L-Glutamate (R05052, EC 2.6.1.1). Catalysed by aspartate aminotransferase: FORMB_05760, FORMB_06280.
* L-1-Pyrroline-3-hydroxy-5-carboxylate => L-erythro-4-Hydroxyglutamate. L-1-Pyrroline-3-hydroxy-5-carboxylate + NAD+ + 2 H2O <=> L-erythro-4-Hydroxyglutamate + NADH + H+ (R04444, EC 1.2.1.88). Catalysed by 1-pyrroline-5-carboxylate dehydrogenase: FORMB_06220.
* L-1-Pyrroline-3-hydroxy-5-carboxylate => L-erythro-4-Hydroxyglutamate. L-1-Pyrroline-3-hydroxy-5-carboxylate + NADP+ + 2 H2O <=> L-erythro-4-Hydroxyglutamate + NADPH + H+ (R04445, EC 1.2.1.88). Catalysed by 1-pyrroline-5-carboxylate dehydrogenase: FORMB_06220.
* Peptide => L-Proline. Peptide + H2O <=> L-Proline + Peptide (R00135, EC 3.4.11.5). Catalysed by proline iminopeptidase: FORMB_26700.

Modules complete in this genome
* Proline degradation, proline => glutamate (M00970)
* Proline metabolism (M00972)
